Organism: Desulfamplus magnetovallimortis. Proteins placed by automatic annotation (unreviewed entries).

Sub-pathway: D-alanine from L-alanine
Step 1 of 1: alanine racemase (EC 5.1.1.1). Genes: alr (MTBBW1_1310043, A0A1W1H7I6)
  L-alanine = D-alanine [RHEA:20249]

Pathway: D-alanine biosynthesis (amino-acid biosynthesis) in Desulfamplus magnetovallimortis.
